One subsystem of EMBL GEMs Flavobacterium filum DSM 17961, a genome-scale metabolic model of Flavobacterium filum DSM 17961: 57 reactions and 2 genes.
The model file names no subsystems; reactions are grouped by the subsystem or pathway that their identifiers have in BiGG, VMH, KEGG or MetaCyc, so a group may be only a fragment of its pathway.

1. Acetate transport via diffusion (extracellular to periplasm)
   Acetate [extracellular space] ⇌ Acetate [periplasm]
   Genes: WP_026710133.1

2. D-alanyl-D-alanine (DalaDala) transport via diffusion (extracellular to periplasm)
   D-Alanyl-D-alanine [extracellular space] ⇌ D-Alanyl-D-alanine [periplasm]

3. GlcNAc-anhMurNAc transport via diffusion (extracellular to periplasm)
   N-Acetyl-D-glucosamine(anhydrous)N-Acetylmuramic acid [extracellular space] ⇌ N-Acetyl-D-glucosamine(anhydrous)N-Acetylmuramic acid [periplasm]

4. L-asparagine transport via diffusion (extracellular to periplasm)
   L-Asparagine [extracellular space] ⇌ L-Asparagine [periplasm]

5. Arsenite transport via diffusion (extracellular to periplasm)
   Arsenite [extracellular space] ⇌ Arsenite [periplasm]

6. Butyrate transport via diffusion (extracellular to periplasm)
   Butyrate (n-C4:0) [extracellular space] ⇌ Butyrate (n-C4:0) [periplasm]
   Genes: WP_026710133.1

7. Calcium (Ca+2) transport via diffusion (extracellular to periplasm), EC 3.6.3.8
   Calcium [extracellular space] ⇌ Calcium [periplasm]
   Genes: WP_026710133.1

8. Cadmium (Cd+2) transport via diffusion (extracellular to periplasm)
   Cadmium [extracellular space] ⇌ Cadmium [periplasm]
   Genes: WP_026710133.1

9. Chloride (Cl-1) transport via diffusion (extracellular to periplasm)
   Chloride [extracellular space] ⇌ Chloride [periplasm]
   Genes: WP_026710133.1

10. CO2 transport via diffusion (extracellular to periplasm)
   CO2 [extracellular space] ⇌ CO2 [periplasm]
   Genes: WP_026710133.1

11. Cobalt (Co+2) transport via diffusion (extracellular to periplasm)
   Co2+ [extracellular space] ⇌ Co2+ [periplasm]
   Genes: WP_026710133.1

12. Copper (Cu+2) transport via diffusion (extracellular to periplasm)
   Cu2+ [extracellular space] ⇌ Cu2+ [periplasm]
   Genes: WP_026710133.1

13. Copper (Cu+1) transport via diffusion (extracellular to periplasm)
   Cu+ [extracellular space] ⇌ Cu+ [periplasm]
   Genes: WP_026710133.1

14. D-Alanine transport via diffusion (extracellular to periplasm)
   D-Alanine [extracellular space] ⇌ D-Alanine [periplasm]

15. Decanoate transport via diffusion (extracellular to periplasm)
   Decanoate (n-C10:0) [extracellular space] ⇌ Decanoate (n-C10:0) [periplasm]

16. Ethanol transport via diffusion (extracellular to periplasm)
   Ethanol [extracellular space] ⇌ Ethanol [periplasm]
   Genes: WP_026710133.1

17. Iron (II) transport via diffusion (extracellular to periplasm)
   Fe2+ [extracellular space] ⇌ Fe2+ [periplasm]
   Genes: WP_026710133.1

18. Iron (III) transport via diffusion (extracellular to periplasm)
   Fe3+ [extracellular space] ⇌ Fe3+ [periplasm]
   Genes: WP_026710133.1

19. Formate transport via diffusion (extracellular to periplasm)
   Formate [extracellular space] ⇌ Formate [periplasm]
   Genes: WP_026710133.1

20. D-glucose 1-phosphate transport via diffusion
   D-Glucose 1-phosphate [extracellular space] ⇌ D-Glucose 1-phosphate [periplasm]

21. Glycero-3-phosphoethanolamine transport via diffusion (extracellular to periplasm)
   Sn-Glycero-3-phosphoethanolamine [extracellular space] ⇌ Sn-Glycero-3-phosphoethanolamine [periplasm]

22. D-galactose 1-phosphate transport via diffusion (extracellular to periplasm)
   Alpha-D-Galactose 1-phosphate [extracellular space] ⇌ Alpha-D-Galactose 1-phosphate [periplasm]

23. Glucose transport via diffusion (extracellular to periplasm)
   D-Glucose [extracellular space] ⇌ D-Glucose [periplasm]

24. D-glucuronat transport via diffusion (extracellular to periplasm)
   D-Glucuronate [extracellular space] ⇌ D-Glucuronate [periplasm]
   Genes: WP_026710133.1

25. L-glutamine transport via diffusion (extracellular to periplasm)
   L-Glutamine [extracellular space] ⇌ L-Glutamine [periplasm]

26. Glycerol transport via diffusion (extracellular to periplasm)
   Glycerol [extracellular space] ⇌ Glycerol [periplasm]
   Genes: WP_026710133.1

27. Glutathione transport via diffusion (extracellular to periplasm)
   Reduced glutathione [extracellular space] ⇌ Reduced glutathione [periplasm]

28. H2O transport via diffusion (extracellular to periplasm)
   H2O [extracellular space] ⇌ H2O [periplasm]
   Genes: WP_026710133.1 or WP_026710385.1 (can also be spontaneous)

29. Hydrogen transport via diffusion (extracellular to periplasm)
   H2 [extracellular space] ⇌ H2 [periplasm]
   Genes: WP_026710133.1

30. Proton transport via diffusion (extracellular to periplasm)
   H+ [extracellular space] ⇌ H+ [periplasm]
   Genes: WP_026710133.1

31. Hexanoate transport via diffusion (extracellular to periplasm)
   Hexanoate (n-C6:0) [extracellular space] ⇌ Hexanoate (n-C6:0) [periplasm]

32. Hypoxanthine transport via diffusion (extracellular to periplasm)
   Hypoxanthine [extracellular space] ⇌ Hypoxanthine [periplasm]
   Genes: WP_026710133.1

33. L-isoleucine transport via diffusion (extracellular to periplasm)
   L-Isoleucine [extracellular space] ⇌ L-Isoleucine [periplasm]
   Genes: WP_026710133.1

34. Inositol transport via diffusion (extracellular to periplasm)
   Myo-Inositol [extracellular space] ⇌ Myo-Inositol [periplasm]

35. Potassium transport via diffusion (extracellular to periplasm)
   Potassium [extracellular space] ⇌ Potassium [periplasm]
   Genes: WP_026710133.1

36. L-alanyl-D-glutamate transport via diffusion (extracellular to periplasm)
   L-alanine-D-glutamate [extracellular space] ⇌ L-alanine-D-glutamate [periplasm]

37. Lactose transport via diffusion (extracellular to periplasm)
   Lactose [extracellular space] ⇌ Lactose [periplasm]

38. L-leucine transport via diffusion (extracellular to periplasm)
   L-Leucine [extracellular space] ⇌ L-Leucine [periplasm]
   Genes: WP_026710133.1

39. L-lysine transport via diffusion (extracellular to periplasm)
   L-Lysine [extracellular space] ⇌ L-Lysine [periplasm]
   Genes: WP_026710133.1

40. Methanol transport via diffusion (extracellular to periplasm)
   Methanol [extracellular space] ⇌ Methanol [periplasm]
   Genes: WP_026710133.1

41. Magnesium (Mg+2) transport via diffusion (extracellular to periplasm)
   Magnesium [extracellular space] ⇌ Magnesium [periplasm]
   Genes: WP_026710133.1

42. Manganese (Mn+2) transport via diffusion (extracellular to periplasm)
   Mn2+ [extracellular space] ⇌ Mn2+ [periplasm]
   Genes: WP_026710133.1

43. Molybdate transport via diffusion (extracellular to periplasm)
   Molybdate [extracellular space] ⇌ Molybdate [periplasm]
   Genes: WP_026710133.1

44. Sodium transport via diffusion (extracellular to periplasm)
   Sodium [extracellular space] ⇌ Sodium [periplasm]
   Genes: WP_026710133.1

45. Ammonia transport via diffusion (extracellular to periplasm)
   Ammonium [extracellular space] ⇌ Ammonium [periplasm]
   Genes: WP_026710133.1 (can also be spontaneous)

46. Nickel transport via diffusion (extracellular to periplasm)
   Nickel [extracellular space] ⇌ Nickel [periplasm]
   Genes: WP_026710133.1

47. Nitrite transport via diffusion (extracellular to periplasm)
   Nitrite [extracellular space] ⇌ Nitrite [periplasm]
   Genes: WP_026710133.1

48. Nitrate transport via diffusion (extracellular to periplasm)
   Nitrate [extracellular space] ⇌ Nitrate [periplasm]
   Genes: WP_026710133.1

49. Octanoate transport via diffusion (extracellular to periplasm)
   Octanoate (n-C8:0) [extracellular space] ⇌ Octanoate (n-C8:0) [periplasm]

50. Ornithine transport via diffusion (extracellular to periplasm)
   Ornithine [extracellular space] ⇌ Ornithine [periplasm]

51. Phosphate transport via diffusion (extracellular to periplasm)
   Phosphate [extracellular space] ⇌ Phosphate [periplasm]
   Genes: WP_026710133.1

52. Propionate transport via diffusion
   Propionate (n-C3:0) [extracellular space] ⇌ Propionate (n-C3:0) [periplasm]
   Genes: WP_026710133.1

53. L-Prolinylglycine transport via diffusion (extracellular to periplasm)
   L-Prolinylglycine [extracellular space] ⇌ L-Prolinylglycine [periplasm]

54. Pyruvate transport via diffusion (extracellular to periplasm)
   Pyruvate [extracellular space] ⇌ Pyruvate [periplasm]
   Genes: WP_026710133.1

55. Sulfate transport via diffusion (extracellular to periplasm)
   Sulfate [extracellular space] ⇌ Sulfate [periplasm]
   Genes: WP_026710133.1

56. L-valine transport via diffusion (extracellular to periplasm)
   L-Valine [extracellular space] ⇌ L-Valine [periplasm]
   Genes: WP_026710133.1

57. Zinc (Zn+2) transport via diffusion (extracellular to periplasm)
   Zinc [extracellular space] ⇌ Zinc [periplasm]
   Genes: WP_026710133.1

Genes: WP_026710133.1, WP_026710385.1

Subsystem: Transport, Outer Membrane Porin